A KEGG organism pathway
Organism: Vibrio aquimaris (Prokaryotes > Bacteria > other Gammaproteobacteria > Vibrio)
Projected from a reference pathway through KEGG orthologs, so not all of it need apply to this organism.
Only part of this genome's gene assignments is listed here.

Reaction sequence 1:
1) Phosphoenolpyruvate + D-Erythrose 4-phosphate => 2-Dehydro-3-deoxy-D-arabino-heptonate 7-phosphate. Phosphoenolpyruvate + D-Erythrose 4-phosphate + H2O <=> 2-Dehydro-3-deoxy-D-arabino-heptonate 7-phosphate + Orthophosphate (R01826, EC 2.5.1.54). Catalysed by 3-deoxy-7-phosphoheptulonate synthase: aroF (FIV01_02705), aroG1 (FIV01_07065), aroG2 (FIV01_17300).
2) 2-Dehydro-3-deoxy-D-arabino-heptonate 7-phosphate => 3-Dehydroquinate. 2-Dehydro-3-deoxy-D-arabino-heptonate 7-phosphate <=> 3-Dehydroquinate + Orthophosphate (R03083, EC 4.2.3.4). Catalysed by 3-dehydroquinate synthase: aroB (FIV01_01155).
3) 3-Dehydroquinate <=> 3-Dehydroshikimate. 3-Dehydroquinate <=> 3-Dehydroshikimate + H2O (R03084, EC 4.2.1.10). Catalysed by 3-dehydroquinate dehydratase II: aroQ (FIV01_13590).
4) 3-Dehydroshikimate <=> Shikimate. Shikimate + NADP+ <=> 3-Dehydroshikimate + NADPH + H+ (R02413, EC 1.1.1.25). Catalysed by shikimate dehydrogenase: aroE (FIV01_00360).
5) Shikimate => Shikimate 3-phosphate. ATP + Shikimate <=> ADP + Shikimate 3-phosphate (R02412, EC 2.7.1.71). Catalysed by shikimate kinase: aroK (FIV01_01150).
6) Shikimate 3-phosphate <=> 5-O-(1-Carboxyvinyl)-3-phosphoshikimate. Phosphoenolpyruvate + Shikimate 3-phosphate <=> Orthophosphate + 5-O-(1-Carboxyvinyl)-3-phosphoshikimate (R03460, EC 2.5.1.19). Catalysed by 3-phosphoshikimate 1-carboxyvinyltransferase: aroA (FIV01_05370).
7) 5-O-(1-Carboxyvinyl)-3-phosphoshikimate => Chorismate. 5-O-(1-Carboxyvinyl)-3-phosphoshikimate <=> Chorismate + Orthophosphate (R01714, EC 4.2.3.5). Catalysed by chorismate synthase: aroC (FIV01_10590).

Reaction sequence 2:
1) Chorismate => Anthranilate. Chorismate + Ammonia <=> Anthranilate + Pyruvate + H2O (R00985, EC 4.1.3.27). Catalysed by anthranilate synthase component I: trpE (FIV01_08800); anthranilate synthase component II: trpGD1 (FIV01_08805). Alternatively: Chorismate + L-Glutamine <=> Anthranilate + Pyruvate + L-Glutamate (R00986, EC 4.1.3.27). Catalysed by anthranilate synthase component I: trpE; anthranilate synthase component II: trpGD1.
2) Anthranilate <=> N-(5-Phospho-D-ribosyl)anthranilate. N-(5-Phospho-D-ribosyl)anthranilate + Diphosphate <=> Anthranilate + 5-Phospho-alpha-D-ribose 1-diphosphate (R01073, EC 2.4.2.18). Catalysed by anthranilate phosphoribosyltransferase: trpGD2 (FIV01_08810).
3) N-(5-Phospho-D-ribosyl)anthranilate <=> 1-(2-Carboxyphenylamino)-1-deoxy-D-ribulose 5-phosphate (R03509, EC 5.3.1.24). Catalysed by indole-3-glycerol phosphate synthase / phosphoribosylanthranilate isomerase: trpC (FIV01_08815).
4) 1-(2-Carboxyphenylamino)-1-deoxy-D-ribulose 5-phosphate <=> Indoleglycerol phosphate. 1-(2-Carboxyphenylamino)-1-deoxy-D-ribulose 5-phosphate <=> Indoleglycerol phosphate + CO2 + H2O (R03508, EC 4.1.1.48). Catalysed by indole-3-glycerol phosphate synthase / phosphoribosylanthranilate isomerase: trpC.
5) Indoleglycerol phosphate <=> L-Tryptophan. L-Serine + Indoleglycerol phosphate <=> L-Tryptophan + D-Glyceraldehyde 3-phosphate + H2O (R02722, EC 4.2.1.20). Catalysed by tryptophan synthase alpha chain: trpA (FIV01_08825); tryptophan synthase beta chain: trpB (FIV01_08820).

Reaction sequence 3:
1) Chorismate <=> Prephenate (R01715, EC 5.4.99.5). Catalysed by chorismate mutase / prephenate dehydratase: pheA (FIV01_02750); chorismate mutase / prephenate dehydrogenase: tyrA (FIV01_02710).
2) Prephenate => Phenylpyruvate. Prephenate <=> Phenylpyruvate + H2O + CO2 (R01373, EC 4.2.1.51). Catalysed by chorismate mutase / prephenate dehydratase: pheA.
3) Phenylpyruvate <=> L-Phenylalanine. L-Phenylalanine + 2-Oxoglutarate <=> Phenylpyruvate + L-Glutamate (R00694, EC 2.6.1.1, 2.6.1.57, 2.6.1.9). Catalysed by aspartate aminotransferase: tyrB (FIV01_16365); histidinol-phosphate aminotransferase: hisC (FIV01_06080); aromatic-amino-acid transaminase: aspC (FIV01_08685).

Reaction sequence 4:
1) Chorismate <=> Prephenate. Reaction R01715 (pheA, tyrA), as in step 1 of reaction sequence 3.
2) Prephenate <=> 3-(4-Hydroxyphenyl)pyruvate. Prephenate + NAD+ <=> 3-(4-Hydroxyphenyl)pyruvate + CO2 + NADH + H+ (R01728, EC 1.3.1.12). Catalysed by chorismate mutase / prephenate dehydrogenase: tyrA.
3) 3-(4-Hydroxyphenyl)pyruvate <=> L-Tyrosine. L-Tyrosine + 2-Oxoglutarate <=> 3-(4-Hydroxyphenyl)pyruvate + L-Glutamate (R00734, EC 2.6.1.1, 2.6.1.57, 2.6.1.9). Catalysed by aspartate aminotransferase: tyrB; histidinol-phosphate aminotransferase: hisC; aromatic-amino-acid transaminase: aspC.

Further reactions:
  Prephenate => L-Arogenate. Oxaloacetate + L-Arogenate <=> L-Aspartate + Prephenate (R01731, EC 2.6.1.57). Catalysed by aromatic-amino-acid transaminase: aspC.
  L-Arogenate => L-Phenylalanine. L-Arogenate <=> L-Phenylalanine + H2O + CO2 (R00691, EC 4.2.1.51). Catalysed by chorismate mutase / prephenate dehydratase: pheA.
  Indoleglycerol phosphate <=> Indole. Indoleglycerol phosphate <=> Indole + D-Glyceraldehyde 3-phosphate (R02340, EC 4.2.1.20). Catalysed by tryptophan synthase alpha chain: trpA; tryptophan synthase beta chain: trpB.
  Indole => L-Tryptophan. L-Serine + Indole <=> L-Tryptophan + H2O (R00674, EC 4.2.1.20). Catalysed by tryptophan synthase alpha chain: trpA; tryptophan synthase beta chain: trpB.
  L-Phenylalanine => L-Tyrosine. Tetrahydrobiopterin + L-Phenylalanine + Oxygen <=> Dihydrobiopterin + L-Tyrosine + H2O (R01795, EC 1.14.16.1). Catalysed by phenylalanine-4-hydroxylase: phhA (FIV01_20410).

Name of this pathway: Phenylalanine, tyrosine and tryptophan biosynthesis - Vibrio aquimaris
KEGG pathway vaq00400
Class: Metabolism > Amino acid metabolism

Modules complete in this genome:
  Shikimate pathway, phosphoenolpyruvate + erythrose-4P => chorismate (M00022)
  Tryptophan biosynthesis, chorismate => tryptophan (M00023)
  Phenylalanine biosynthesis, chorismate => phenylpyruvate => phenylalanine (M00024)
  Tyrosine biosynthesis, chorismate => HPP => tyrosine (M00025)
